Reactions with no subsystem in Cryptosporidium parvum (strain Iowa II)
Subsystem of Path2Models BMID000000141179, a genome-scale metabolic model of Cryptosporidium parvum (strain Iowa II). It holds 139 reactions and 85 genes.

1. MNXR22800_i
   2 a biotinylated [BCCP monomer] <-> a biotinylated [BCCP dimer]  (intracellular)

2. MNXR63875_i, EC 6.4.1.2
   a biotinylated [BCCP dimer] + malonyl-CoA <-> a carboxylated-biotinylated [BCCP dimer] + acetyl-CoA(4-)  (intracellular)

3. MNXR20175_i, EC 6.3.4.14
   H(+) + a carboxylated-biotinylated [BCCP dimer] + ADP + phosphate <-> ATP + bicarbonate + a biotinylated [BCCP dimer]  (intracellular)

4. biotin-carboxyl-carrier-protein:carbon-dioxide ligase (ADP-forming) (MNXR48675_i), EC 6.3.4.14
   ATP + bicarbonate + Holo-[carboxylase] <-> Carboxybiotin-carboxyl-carrier protein + ADP + phosphate  (intracellular)
   Genes: cgd8_3680

5. Acetyl-CoA:carbon-dioxide ligase (ADP-forming) (MNXR48676_i), EC 6.4.1.2
   acetyl-CoA(4-) + Carboxybiotin-carboxyl-carrier protein <-> malonyl-CoA(5-) + Holo-[carboxylase]  (intracellular)
   Genes: cgd8_3680

6. MNXR61995_i, EC 2.3.1.16
   CoA + 3-oxo-fatty acyl-CoA(4-) <-> acetyl-CoA(4-) + a 2,3,4-saturated fatty acyl CoA  (intracellular)

7. MNXR61858_i, EC 6.2.1.3
   diphosphate(3-) + AMP + a 2,3,4-saturated fatty acyl CoA <-> CoA + ATP + a 2,3,4-saturated fatty acid  (intracellular)
   Genes: MetaCyc_CGD5_3200_MONOMER or MetaCyc_CGD3_640_MONOMER

8. MNXR61857_i, EC 1.3.8.-
   an oxidized electron-transfer flavoprotein + a 2,3,4-saturated fatty acyl CoA <-> a reduced electron-transfer flavoprotein + a trans-2-enoyl-CoA  (intracellular)

9. MNXR20332_i, EC 5.3.3.8
   a cis-3-enoyl-CoA <-> a trans-2-enoyl-CoA  (intracellular)

10. MNXR20333_i, EC 4.2.1.17, 4.2.1.74
   H2O + a trans-2-enoyl-CoA <-> a (3S)-3-hydroxyacyl-CoA  (intracellular)

11. MNXR20609_i, EC 5.1.2.3
   a (3R)-3-hydroxyacyl-CoA <-> a (3S)-3-hydroxyacyl-CoA  (intracellular)

12. MNXR61444_i, EC 1.1.1.211, 1.1.1.35
   H(+) + NADH(2-) + 3-oxo-fatty acyl-CoA(4-) <-> a (3S)-3-hydroxyacyl-CoA + NAD(+)  (intracellular)
   Genes: MetaCyc_CGD3_330_MONOMER

13. NADPPHOSPHAT-RXN
   H2O + NADP(+) <-> NAD(+) + phosphate  (intracellular)

14. MNXR11142_i, EC 1.21.4.-, 1.21.4.1
   H(+) + NADH(2-) + D-proline zwitterion <-> 5-aminopentanoate + NAD(+)  (intracellular)

15. MNXR20704_i, EC 1.2.1.3
   H2O + octanal + NAD(+) <-> 2 H(+) + NADH(2-) + octanoate  (intracellular)

16. MNXR2041_i, EC 6.2.1.2, 6.2.1.3
   diphosphate(3-) + AMP + octanoyl-CoA(4-) <-> CoA + ATP + octanoate  (intracellular)
   Genes: MetaCyc_CGD5_3200_MONOMER or MetaCyc_CGD3_640_MONOMER

17. MNXR20070_i, EC 1.3.3.6
   dioxygen + acyl-CoA <-> hydrogen peroxide + a trans-2-enoyl-CoA  (intracellular)

18. 2-amino-4-ketopentanoate thiolase (MNXR9151_i), EC 2.3.1.-
   CoA + 2-amino-4-oxopentanoic acid zwitterion <-> D-alanine zwitterion + acetyl-CoA(4-)  (intracellular)

19. MNXR64198_i
   thioredoxin <-> thioredoxin disulfide + 2 e(-)  (intracellular)

20. 2'-Deoxyribonucleoside diphosphate:oxidized-thioredoxin 2'-oxidoreductase (MNXR7457_i), EC 1.17.4.1
   thioredoxin + ribonucleoside diphosphate <-> thioredoxin disulfide + H2O + 2'-deoxyribonucleoside diphosphate  (intracellular)
   Genes: MetaCyc_CGD6_700_MONOMER or MetaCyc_CGD6_690_MONOMER

21. MNXR63851_i, EC 1.17.4.-
   H2O + 2'-deoxyribonucleoside diphosphate + an oxidized electron acceptor <-> AH2 + ribonucleoside diphosphate  (intracellular)
   Genes: MetaCyc_CGD6_700_MONOMER or MetaCyc_CGD6_690_MONOMER

22. MNXR62089_i, EC 1.1.99.-
   octan-1-ol + an oxidized electron acceptor <-> AH2 + octanal  (intracellular)

23. ATP:nucleoside-diphosphate phosphotransferase (MNXR8314_i), EC 2.7.4.6
   H(+) + ATP + ribonucleoside diphosphate <-> ribonucleoside triphosphate + ADP  (intracellular)
   Genes: MetaCyc_CGD4_1940_MONOMER

24. MNXR14612_i, EC 2.7.7.48, 2.7.7.6
   diphosphate(3-) + RNA <-> RNA + ribonucleoside triphosphate  (intracellular)
   Genes: MetaCyc_CGD8_170_MONOMER or MetaCyc_CGD5_730_MONOMER or MetaCyc_CGD2_2970_MONOMER or MetaCyc_CGD2_980_MONOMER or MetaCyc_CGD3_1870_MONOMER or MetaCyc_CGD6_3290_MONOMER or MetaCyc_CGD7_4770_MONOMER or MetaCyc_CGD7_4370_MONOMER or MetaCyc_CGD7_3720_MONOMER or MetaCyc_CGD7_510_MONOMER

25. 2'-Deoxyribonucleoside triphosphate:oxydized-thioredoxin 2'-oxidoreductase (MNXR7456_i), EC 1.17.4.2
   thioredoxin + ribonucleoside triphosphate <-> thioredoxin disulfide + H2O + 2'-deoxyribonucleoside triphosphate  (intracellular)
   Genes: MetaCyc_CGD6_700_MONOMER or MetaCyc_CGD6_690_MONOMER

26. MNXR24366_i
   H2O + dGTP(3-) + an oxidized flavodoxin <-> a reduced flavodoxin + GTP  (intracellular)

27. MNXR24365_i
   H2O + dATP + an oxidized flavodoxin <-> ATP + a reduced flavodoxin  (intracellular)

28. MNXR24364_i
   H2O + an oxidized flavodoxin + dUTP(3-) <-> UTP (3-) + a reduced flavodoxin  (intracellular)

29. MNXR24363_i
   H2O + dCTP(3-) + an oxidized flavodoxin <-> a reduced flavodoxin + CTP(3-)  (intracellular)

30. MNXR61939_i, EC 2.7.1.108
   H(+) + H(+) + a dolichyl phosphate + CDP <-> CTP(3-) + a dolichol  (intracellular)

31. MNXR2316_i, EC 6.3.3.2
   (6R)-5,10-methenyltetrahydrofolate + ADP + phosphate <-> (6S)-5-formyltetrahydrofolate(2-) + ATP  (intracellular)

32. MNXR2272_i
   H2O + (6R)-5,10-methenyltetrahydrofolate <-> H(+) + (6S)-5-formyltetrahydrofolate(2-)  (intracellular)

33. MNXR24856_i, EC 6.3.2.19
   ATP + a [protein]-L-lysine + a ubiquitin <-> diphosphate(3-) + AMP + a protein-N-ubiquityl-lysine  (intracellular)
   Genes: MetaCyc_CGD2_240_MONOMER or MetaCyc_CGD4_570_MONOMER or MetaCyc_CGD1_410_MONOMER or MetaCyc_CGD3_2220_MONOMER or MetaCyc_CGD6_4180_MONOMER or MetaCyc_CGD7_2840_MONOMER

34. MNXR20176_i, EC 6.3.4.15
   a biotinylated [BCCP monomer] + diphosphate(3-) + AMP <-> a [biotin-carboxyl-carrier protein monomer] + ATP + biotin  (intracellular)
   Genes: MetaCyc_CGD2_2890_MONOMER

35. MNXR22988_i, EC 6.2.1.3
   diphosphate(3-) + AMP + acyl-CoA <-> CoA + ATP + oleate  (intracellular)
   Genes: MetaCyc_CGD5_3200_MONOMER or MetaCyc_CGD3_640_MONOMER

36. diphosphate phosphohydrolase (MNXR4373_i), EC 3.6.1.1
   H(+) + 2 phosphate <-> diphosphate(3-) + H2O  (intracellular)
   Genes: MetaCyc_CGD4_1400_MONOMER

37. TRNA-ISOPENTENYLTRANSFERASE-RXN
   a tRNA: + delta3-isopentenyl-PP: C5H12O7P2 <-> a tRNA containing N6-dimethylallyladenosine + diphosphate(3-)  (intracellular)
   Genes: MetaCyc_CGD6_2540_MONOMER

38. MNXR49336_i, EC 5.2.1.8
   peptidylproline (ω = 180) <-> peptidylproline (ω = 0)  (intracellular)
   Genes: MetaCyc_CGD7_1520_MONOMER

39. MNXR20028_i, EC 4.2.99.18
   a 3'-terminal unsaturated sugar + a 5'-phosphopolynucleotide <-> a DNA containing abasic site  (intracellular)
   Genes: MetaCyc_CGD7_1720_MONOMER

40. MNXR61854_i, EC 4.1.3.3
   pyruvate + N-acetyl-alpha-D-mannosamine <-> N-acetylneuraminate  (intracellular)

41. pyruvate carboxy-lyase (acetaldehyde-forming) (MNXR4550_i), EC 4.1.1.1, 4.1.1.7, 4.1.1.72, 4.1.1.74, 4.1.1.82
   H(+) + pyruvate <-> CO(2) + acetaldehyde  (intracellular)

42. MNXR1047_i, EC 1.11.1.6
   2 H2O + acetaldehyde <-> hydrogen peroxide + ethanol  (intracellular)

43. MNXR1929_i
   2 H2O + NADP(+) + acetaldehyde <-> H(+) + ethanol + dioxygen + NADPH  (intracellular)

44. DIHYDROOROTOX-RXN
   dioxygen + (S)-dihydroorotate <-> hydrogen peroxide + orotate  (intracellular)

45. superoxide:superoxide oxidoreductase (MNXR4893_i), EC 1.15.1.1
   2 H(+) + 2 superoxide <-> hydrogen peroxide + dioxygen  (intracellular)
   Genes: MetaCyc_CGD5_3230_MONOMER

46. Octane,reduced-rubredoxin:oxygen 1-oxidoreductase (MNXR20110_i), EC 1.14.15.3
   H2O + octan-1-ol + an oxidized rubredoxin <-> dioxygen + octane + a reduced rubredoxin  (intracellular)

47. MNXR36702_i, EC 1.14.11.2
   CO(2) + succinate(2-) + a [procollagen] trans 4-hyroxy-L-proline <-> 2-oxoglutarate + dioxygen + procollagen L-proline  (intracellular)
   Genes: MetaCyc_CGD3_3910_MONOMER or MetaCyc_CGD3_2050_MONOMER

48. GLUTAMATE-DEHYDROGENASE-(NAD(P)+)-RXN
   NAD(P)+: + H2O + L-glutamate <-> NH4(+) + NAD(P)H: + 2-oxoglutarate  (intracellular)

49. S-Alkyl-L-cysteine alkylthiol-lyase (deaminating) (MNXR35788_i), EC 4.4.1.13, 4.4.1.6
   NH4(+) + pyruvate + holo-[acyl-carrier protein] <-> S-alkyl-L-cysteine + H2O  (intracellular)

50. MNXR36124_i, EC 3.4.11.2
   S-alkyl-L-cysteine + glycine <-> a [Cys-Gly]-S-conjugate + H2O  (intracellular)

51. MNXR35949_i, EC 3.4.19.9
   H2O + a glutathione-toxin conjugate <-> a [Cys-Gly]-S-conjugate + L-glutamate  (intracellular)

52. RXN-6102
   (6S)-5,6,7,8-tetrahydrofolate + L-glutamate + ATP <-> THF-L-glutamate: C24H29N8O9 + ADP + phosphate  (intracellular)

53. MNXR37110_i, EC 6.3.2.17
   ATP + an N10-formyl-tetrahydrofolate + L-glutamate <-> ADP + an N10-formyl-tetrahydrofolate + phosphate  (intracellular)

54. MNXR22734_i, EC 6.3.4.3
   ADP + an N10-formyl-tetrahydrofolate + phosphate <-> a tetrahydrofolate-glutamate + ATP + formate  (intracellular)

55. GTP 7,8-8,9-dihydrolase (MNXR2834_i), EC 3.5.4.16
   H2O + GTP <-> H(+) + formate + 7,8-dihydroneopterin 3'-triphosphate(4-)  (intracellular)

56. glycinamide ribonucleotide transformylase (MNXR2552_i), EC 2.1.2.-
   H(+) + N(2)-formyl-N(1)-(5-phospho-D-ribosyl)glycinamide(2-) + ADP + phosphate <-> ATP + formate + N(1)-(5-phospho-D-ribosyl)glycinamide(1-)  (intracellular)

57. MNXR37108_i, EC 6.3.2.17
   a tetrahydrofolate-glutamate + ATP + L-glutamate <-> a tetrahydrofolate-glutamate + ADP + phosphate  (intracellular)

58. MNXR22733_i, EC 3.5.4.9
   5,10-methenyl-tetrahydropteroyl-[γ-Glu](n) + H2O <-> an N10-formyl-tetrahydrofolate  (intracellular)

59. MNXR37242_i
   H(+) + ATP + NADPH + L-glutamate <-> L-glutamic 5-semialdehyde zwitterion + NADP(+) + ADP + phosphate  (intracellular)
   Genes: MetaCyc_CGD7_4940_MONOMER

60. MNXR20581_i, EC 1.6.2.4
   H(+) + an oxidized hemoprotein + NADPH <-> a reduced hemoprotein + NADP(+)  (intracellular)
   Genes: MetaCyc_CGD4_2700_MONOMER

61. Guanosine aminohydrolase (MNXR6647_i), EC 3.5.4.15
   H(+) + H2O + guanosine <-> NH4(+) + xanthosine  (intracellular)

62. L-Citrulline N5-carbamoyldihydrolase (MNXR6531_i), EC 3.5.1.20
   2 H(+) + H2O + L-citrulline zwitterion <-> L-ornithinium(1+) + CO(2) + NH4(+)  (intracellular)

63. PYRUVOXID-RXN
   pyruvate + Ubiquinone-8 + H2O <-> ubiquinol-8: C49H78O4 + acetate + CO(2)  (intracellular)

64. MNXR49050_i, EC 3.5.1.89
   H(+) + acetate + 6-(alpha-D-glucosaminyl)-1-phosphatidyl-1D-myo-inositol <-> a 6-(N-acetyl-D-glucosaminyl)-1-phosphatidyl-1D-myo-inositol + H2O  (intracellular)
   Genes: MetaCyc_CGD1_3380_MONOMER

65. MNXR61552_i, EC 2.4.1.198
   H(+) + a 6-(N-acetyl-D-glucosaminyl)-1-phosphatidyl-1D-myo-inositol + UDP <-> UDP-N-acetyl-alpha-D-glucosamine(2-) + a 1-phosphatidyl-1D-myo-inositol  (intracellular)
   Genes: MetaCyc_CGD2_840_MONOMER

66. MNXR5195_i, EC 5.1.3.7
   UDP-N-acetyl-alpha-D-glucosamine(2-) <-> UDP-N-acetyl-D-galactosamine  (intracellular)
   Genes: MetaCyc_CGD4_2600_MONOMER

67. MNXR19592_i, EC 2.7.8.15
   an N-acetylglucosaminyl-diphosphodolichol + UMP(2-) <-> a dolichyl phosphate + UDP-N-acetyl-alpha-D-glucosamine(2-)  (intracellular)
   Genes: MetaCyc_CGD5_2240_MONOMER

68. MNXR61591_i, EC 2.4.1.83
   H(+) + a dolichyl phosphate + GDP-alpha-D-mannose <-> GDP(2-) + a dolichyl β-D-mannosyl phosphate  (intracellular)
   Genes: MetaCyc_CGD5_2040_MONOMER

69. MNXR22701_i, EC 2.4.1.261
   H(+) + a (mannosyl)9-(N-acetylglucosaminyl)2-diphosphodolichol + a dolichyl phosphate <-> a (mannosyl)8-(N-acetylglucosaminyl)2-diphosphodolichol + a dolichyl β-D-mannosyl phosphate  (intracellular)

70. MNXR22700_i, EC 2.4.1.260
   H(+) + a (mannosyl)8-(N-acetylglucosaminyl)2-diphosphodolichol + a dolichyl phosphate <-> a (mannosyl)7-(N-acetylglucosaminyl)2-diphosphodolichol + a dolichyl β-D-mannosyl phosphate  (intracellular)

71. MNXR22699_i, EC 2.4.1.259
   H(+) + a (mannosyl)7-(N-acetylglucosaminyl)2-diphosphodolichol + a dolichyl phosphate <-> a (mannosyl)6-(N-acetylglucosaminyl)2-diphosphodolichol + a dolichyl β-D-mannosyl phosphate  (intracellular)

72. MNXR22698_i, EC 2.4.1.258
   H(+) + a (mannosyl)6-(N-acetylglucosaminyl)2-diphosphodolichol + a dolichyl phosphate <-> a (mannosyl)5-(N-acetylglucosaminyl)2-diphosphodolichol + a dolichyl β-D-mannosyl phosphate  (intracellular)

73. RXN-5465
   (mannosyl)4-(N-acetylglucosaminyl)2-diphosphodolichol: C120H200N2O37P2 + GDP-alpha-D-mannose <-> a (mannosyl)5-(N-acetylglucosaminyl)2-diphosphodolichol + GDP(2-)  (intracellular)
   Genes: MetaCyc_CGD4_2990_MONOMER

74. MNXR63279_i, EC 2.4.1.131
   2 H(+) + a (mannosyl)3-(N-acetylglucosaminyl)2-diphosphodolichol + 2 GDP-alpha-D-mannose <-> 2 H(+) + a (mannosyl)5-(N-acetylglucosaminyl)2-diphosphodolichol + 2 GDP(2-)  (intracellular)

75. MNXR63988_i, EC 1.17.4.-
   H2O + dGDP + an oxidized NrdH glutaredoxin-like protein <-> GDP(2-) + a reduced NrdH glutaredoxin-like protein  (intracellular)

76. MNXR63987_i, EC 1.17.4.-
   H2O + dADP + an oxidized NrdH glutaredoxin-like protein <-> ADP + a reduced NrdH glutaredoxin-like protein  (intracellular)

77. MNXR63986_i, EC 1.17.4.-
   UDP + a reduced NrdH glutaredoxin-like protein <-> H2O + dUDP + an oxidized NrdH glutaredoxin-like protein  (intracellular)

78. MNXR62119_i, EC 1.17.4.-
   CDP + an oxidized NrdH glutaredoxin-like protein <-> H2O + dCDP + a reduced NrdH glutaredoxin-like protein  (intracellular)

79. RXN0-1021
   GTP + H2O <-> GDP(2-) + phosphate  (intracellular)
   Genes: MetaCyc_CGD6_1230_MONOMER

80. MNXR63277_i, EC 2.4.1.132
   H(+) + a mannosyl-(N-acetylglucosaminyl)2-diphosphodolichol + GDP-alpha-D-mannose <-> H(+) + a (mannosyl)2-(N-acetylglucosaminyl)2-diphosphodolichol + GDP(2-)  (intracellular)

81. MNXR63278_i, EC 2.4.1.257
   H(+) + a (mannosyl)2-(N-acetylglucosaminyl)2-diphosphodolichol + GDP-alpha-D-mannose <-> H(+) + a (mannosyl)3-(N-acetylglucosaminyl)2-diphosphodolichol + GDP(2-)  (intracellular)
   Genes: MetaCyc_CGD1_230_MONOMER

82. MNXR61575_i, EC 2.4.1.36
   H(+) + alpha-D-glucose 6-phosphate(2-) + GDP-D-glucose <-> H(+) + GDP(2-) + alpha,alpha-trehalose 6-phosphate(2-)  (intracellular)
   Genes: MetaCyc_CGD8_4940_MONOMER

83. MNXR61530_i, EC 2.4.1.142
   H(+) + a mannosyl-(N-acetylglucosaminyl)2-diphosphodolichol + GDP(2-) <-> H(+) + an (N-acetylglucosaminyl)2-diphosphodolichol + GDP-alpha-D-mannose  (intracellular)

84. MNXR61529_i, EC 2.4.1.141
   H(+) + an (N-acetylglucosaminyl)2-diphosphodolichol + UDP <-> an N-acetylglucosaminyl-diphosphodolichol + UDP-N-acetyl-alpha-D-glucosamine(2-)  (intracellular)

85. MNXR55553_i, EC 3.2.1.-
   H(+) + H2O + GDP-alpha-D-mannose <-> H(+) + D-mannopyranose + GDP(2-)  (intracellular)

86. MNXR22870_i, EC 2.4.1.-
   H(+) + alpha,alpha-trehalose 6-phosphate(2-) + ADP <-> alpha-D-glucose 6-phosphate(2-) + ADP-D-glucose  (intracellular)
   Genes: MetaCyc_CGD8_4940_MONOMER

87. MNXR61972_i, EC 2.4.1.21
   ADP + alpha-D-glucose <-> ADP-D-glucose + alpha-D-glucose  (intracellular)
   Genes: MetaCyc_CGD5_3140_MONOMER

88. MNXR14493_i, EC 3.2.1.107, 3.2.1.20, 3.2.1.22, 3.2.1.48, 3.2.1.84
   H2O + alpha-maltose <-> 2 alpha-D-glucose  (intracellular)

89. MNXR63193_i, EC 3.2.1.2
   H2O + alpha-D-glucose <-> alpha-maltose + alpha-D-glucose  (intracellular)

90. MNXR61869_i, EC 3.2.1.1
   H2O + alpha-D-glucose <-> alpha-maltopentaose + alpha-D-glucose  (intracellular)
   Genes: MetaCyc_CGD5_2910_MONOMER

91. MNXR63373_i, EC 2.4.1.18
   alpha-D-glucose <-> starch  (intracellular)
   Genes: MetaCyc_CGD6_3280_MONOMER

92. MNXR22478_i, EC 3.2.1.1
   starch + H2O <-> a large-branched glucan  (intracellular)
   Genes: MetaCyc_CGD5_2910_MONOMER

93. MNXR22479_i, EC 3.2.1.41
   a large-branched glucan + H2O <-> a long-linear glucan  (intracellular)
   Genes: MetaCyc_CGD5_2910_MONOMER

94. MNXR22480_i, EC 3.2.1.1
   H2O + a long-linear glucan <-> a short glucan  (intracellular)
   Genes: MetaCyc_CGD5_2910_MONOMER

95. MNXR22483_i, EC 2.4.1.25
   a long-linear glucan + alpha-D-glucose <-> a short glucan  (intracellular)
   Genes: MetaCyc_CGD5_2910_MONOMER

96. MNXR37629_i, EC 2.4.1.1
   a long-linear glucan + phosphate <-> a long-linear glucan + alpha-D-glucose 1-phosphate(2-)  (intracellular)

97. MALDEXPHOSPHORYL-RXN
   maltodextrin: C18H32O16 + phosphate <-> alpha-D-glucose 1-phosphate(2-) + alpha-maltotetraose  (intracellular)
   Genes: MetaCyc_CGD6_2450_MONOMER

98. MNXR37145_i, EC 2.4.1.1
   alpha-maltotetraose + alpha-D-glucose 1-phosphate(2-) <-> glycogen + phosphate  (intracellular)
   Genes: MetaCyc_CGD6_2450_MONOMER

99. MNXR63227_i, EC 3.2.1.68
   H2O + glycogen <-> linear maltodextrin  (intracellular)

100. MNXR61837_i, EC 5.4.99.15
   linear maltodextrin <-> a maltooligosyl-trehalose  (intracellular)
   Genes: MetaCyc_CGD5_2910_MONOMER

101. MNXR61690_i, EC 3.2.1.141
   alpha,alpha-trehalose + linear maltodextrin <-> a maltooligosyl-trehalose  (intracellular)
   Genes: MetaCyc_CGD5_2910_MONOMER

102. MNXR61989_i
   linear maltodextrin <-> alpha-maltotetraose  (intracellular)

103. MNXR39730_i, EC 2.4.1.25
   beta-D-glucose + alpha-maltotetraose <-> alpha-maltotriose + beta-maltose  (intracellular)

104. MNXR62019_i
   beta-D-glucose + alpha-maltotriose <-> alpha-maltotetraose + H2O  (intracellular)
   Genes: MetaCyc_CGD5_2910_MONOMER

105. MNXR61973_i, EC 2.4.1.1
   limit dextrin + alpha-D-glucose 1-phosphate(2-) <-> glycogen + phosphate  (intracellular)
   Genes: MetaCyc_CGD6_2450_MONOMER

106. MNXR61521_i, EC 2.4.1.117
   UDP + a dolichyl β-D-glucosyl phosphate <-> a dolichyl phosphate + UDP-D-glucose(2-)  (intracellular)
   Genes: MetaCyc_CGD5_2590_MONOMER

107. MNXR37666_i, EC 2.4.1.256
   H(+) + a dolichyl phosphate + dolichyl diphosphooligosaccharide <-> a (glucosyl)2(mannosyl)9-(N-acetylglucosaminyl)2-diphosphodolichol + a dolichyl β-D-glucosyl phosphate  (intracellular)

108. MNXR22703_i, EC 2.4.1.265
   H(+) + a (glucosyl)2(mannosyl)9-(N-acetylglucosaminyl)2-diphosphodolichol + a dolichyl phosphate <-> a glucosyl-(mannosyl)9-(N-acetylglucosaminyl)2-diphosphodolichol + a dolichyl β-D-glucosyl phosphate  (intracellular)
   Genes: MetaCyc_CGD4_3120_MONOMER

109. MNXR22702_i, EC 2.4.1.267
   H(+) + a glucosyl-(mannosyl)9-(N-acetylglucosaminyl)2-diphosphodolichol + a dolichyl phosphate <-> a (mannosyl)9-(N-acetylglucosaminyl)2-diphosphodolichol + a dolichyl β-D-glucosyl phosphate  (intracellular)
   Genes: MetaCyc_CGD4_3120_MONOMER

110. MNXR63290_i
   UDP + p-aminobenzoate-β-D-glucopyranosyl ester <-> 4-aminobenzoate + UDP-D-glucose(2-)  (intracellular)

111. 2,4-DIAMINOPENTANOATE-DEHYDROGENASE-RXN (_2,4-DIAMINOPENTANOATE-DEHYDROGENASE-RXN)
   (2R,4S)-2,4-diazaniumylpentanoate + H2O + NAD(P)+: <-> 2-amino-4-oxopentanoic acid zwitterion + NH4(+) + NAD(P)H: + H(+)  (intracellular)

112. MNXR24171_i, EC 3.2.2.1
   H2O + xanthosine <-> aldehydo-D-ribose + 9H-xanthine  (intracellular)

113. MNXR24172_i, EC 3.2.2.1
   H2O + guanosine <-> aldehydo-D-ribose + guanine  (intracellular)

114. MNXR20463_i, EC 3.2.2.2
   H2O + inosine <-> aldehydo-D-ribose + hypoxanthine  (intracellular)

115. MNXR20082_i, EC 3.2.2.7
   H2O + adenosine <-> adenine + aldehydo-D-ribose  (intracellular)

116. Acyl phosphate phosphohydrolase (MNXR6741_i), EC 3.6.1.7
   H(+) + fatty acid anion + phosphate <-> acyl monophosphate + H2O  (intracellular)
   Genes: MetaCyc_CGD6_4900_MONOMER

117. Carboxylic-ester hydrolase (MNXR59173_i), EC 3.1.1.1
   H(+) + fatty acid anion + a primary alcohol <-> carboxylic ester + H2O  (intracellular)
   Genes: MetaCyc_CGD5_320_MONOMER or MetaCyc_CGD1_3290_MONOMER

118. UMPKI-RXN
   ATP + UMP(2-) <-> ADP + UDP  (intracellular)

119. MNXR20373_i, EC 2.7.1.6
   H(+) + alpha-D-galactose 1-phosphate(2-) + ADP <-> ATP + alpha-D-galactose  (intracellular)

120. MNXR61950_i, EC 2.7.1.69
   H2O + a [protein]-L-histidine + D-fructofuranose 1-phosphate(2-) <-> keto-D-fructose + 3'-phospho-L-histidine  (intracellular)

121. 2.7.1.123-RXN (_2.7.1.123-RXN)
   Protein: + ATP <-> O-PHOSPHOPROTEIN + ADP  (intracellular)
   Genes: MetaCyc_CGD2_1060_MONOMER

122. MNXR20437_i, EC 2.5.1.18
   glutathione + RX <-> HX + a glutathione-toxin conjugate  (intracellular)
   Genes: MetaCyc_CGD8_2970_MONOMER

123. MNXR19533_i, EC 2.5.1.46
   H(+) + an [eIF5A-precursor]-deoxyhypusine + propane-1,3-diamine <-> spermidine(3+) + an [eIF5A-precursor]-lysine  (intracellular)
   Genes: MetaCyc_CGD2_3930_MONOMER

124. MNXR61522_i, EC 2.4.1.119
   H(+) + a glycoprotein with the oligosaccharide chain attached by N-glycosyl linkage to protein L-asparagine + dolichyl diphosphate <-> a [protein]-L-asparagine + dolichyl diphosphooligosaccharide  (intracellular)
   Genes: MetaCyc_CGD2_1650_MONOMER

125. MNXR63185_i, EC 2.3.1.158
   a triacylglycerol + 1-acylglycerophosphocholine <-> a 1,2-diacyl-sn-glycero-3-phosphocholine + 1,2-diacyl-sn-glycerol  (intracellular)

126. 2.7.8.2-RXN (_2.7.8.2-RXN)
   1,2-diacyl-sn-glycerol + CDP-choline(1-) <-> a 1,2-diacyl-sn-glycero-3-phosphocholine + CMP  (intracellular)
   Genes: MetaCyc_CGD4_2790_MONOMER

127. Tetradecanoyl-CoA:glycylpeptide N-tetradecanoyltransferase (MNXR2711_i), EC 2.3.1.97
   CoA + N-tetradecanoylglycylpeptide <-> myristoyl-CoA(4-) + glycylpeptide  (intracellular)
   Genes: MetaCyc_CGD3_320_MONOMER

128. MNXR49698_i, EC 2.1.1.-
   S-adenosyl-L-homocysteine + a methylated methyl acceptor <-> S-adenosyl-L-methionine + a demethylated methyl acceptor  (intracellular)

129. MNXR61954_i, EC 1.3.2.3
   2 H(+) + ascorbate + 2 a reduced c-type cytochrome <-> L-galactono-1,4-lactone + 2 ferricytochrome c  (intracellular)

130. hydrogen:ferredoxin oxidoreductase (MNXR56779_i), EC 1.12.7.2, 1.12.99.-
   2 H(+) + reduced ferredoxin <-> oxidized ferredoxin + H2  (intracellular)

131. MNXR63195_i
   2 H(+) + GMP(3-) + L-galactopyranose + phosphate <-> GDP-beta-L-galactose + 2 H2O  (intracellular)

132. PHOSGLUCOSAMINEMUT-RXN
   2-ammonio-2-deoxy-D-glucopyranose 6-phosphate(1-) <-> alpha-D-glucosamine 1-phosphate(1-)  (intracellular)

133. BIOMASS_REACTION
   glycine + L-tyrosine zwitterion + L-aspartate(1-) + L-lysinium(1+) + L-threonine zwitterion + L-isoleucine zwitterion + L-leucine zwitterion + L-valine zwitterion + L-argininium(1+) + L-asparagine zwitterion + glutamate(1-) + L-glutamine zwitterion + L-proline + L-histidine zwitterion + L-alanine zwitterion + L-serine + L-cysteine zwitterion + L-methionine zwitterion + L-phenylalanine + L-tryptophan zwitterion + AMP + GMP(3-) + CMP + UMP(2-) + dAMP + dGMP(2-) + dCMP(2-) + dTMP + glycogen + ATP -> ADP + phosphate + biomass  (biomass)

134. MNXR61742_i, EC 3.4.11.15, 3.4.11.20, 3.4.11.21, 3.4.11.3, 3.4.11.6, 3.4.18.1, 3.4.21.-, 3.4.21.1, 3.4.21.10, 3.4.21.100, 3.4.21.102, 3.4.21.103, 3.4.21.106, 3.4.21.107, 3.4.21.108, 3.4.21.109, 3.4.21.112, 3.4.21.117, 3.4.21.118, 3.4.21.12, 3.4.21.19, 3.4.21.2, 3.4.21.20, 3.4.21.25, 3.4.21.26, 3.4.21.3, 3.4.21.34, 3.4.21.35, 3.4.21.36, 3.4.21.37, 3.4.21.39, 3.4.21.4, 3.4.21.48, 3.4.21.49, 3.4.21.50, 3.4.21.53, 3.4.21.57, 3.4.21.59, 3.4.21.61, 3.4.21.62, 3.4.21.63, 3.4.21.64, 3.4.21.65, 3.4.21.66, 3.4.21.67, 3.4.21.70, 3.4.21.71, 3.4.21.76, 3.4.21.78, 3.4.21.79, 3.4.21.80, 3.4.21.81, 3.4.21.82, 3.4.21.90, 3.4.21.91, 3.4.21.92, 3.4.21.93, 3.4.21.94, 3.4.21.96, 3.4.21.97, 3.4.21.99, 3.4.22.1, 3.4.22.10, 3.4.22.15, 3.4.22.16, 3.4.22.2, 3.4.22.25, 3.4.22.27, 3.4.22.3, 3.4.22.30, 3.4.22.31, 3.4.22.32, 3.4.22.33, 3.4.22.34, 3.4.22.35, 3.4.22.37, 3.4.22.38, 3.4.22.39, 3.4.22.41, 3.4.22.42, 3.4.22.43, 3.4.22.44, 3.4.22.46, 3.4.22.47, 3.4.22.48, 3.4.22.50, 3.4.22.51, 3.4.22.52, 3.4.22.6, 3.4.22.67, 3.4.22.7, 3.4.22.8, 3.4.23.1, 3.4.23.12, 3.4.23.16, 3.4.23.18, 3.4.23.19, 3.4.23.2, 3.4.23.20, 3.4.23.21, 3.4.23.22, 3.4.23.23, 3.4.23.24, 3.4.23.25, 3.4.23.26, 3.4.23.28, 3.4.23.29, 3.4.23.3, 3.4.23.30, 3.4.23.31, 3.4.23.32, 3.4.23.34, 3.4.23.40, 3.4.23.41, 3.4.23.42, 3.4.23.44, 3.4.23.47, 3.4.23.49, 3.4.23.5, 3.4.24.1, 3.4.24.11, 3.4.24.12, 3.4.24.15, 3.4.24.17, 3.4.24.18, 3.4.24.20, 3.4.24.21, 3.4.24.22, 3.4.24.23, 3.4.24.24, 3.4.24.25, 3.4.24.26, 3.4.24.27, 3.4.24.28, 3.4.24.29, 3.4.24.30, 3.4.24.31, 3.4.24.33, 3.4.24.34, 3.4.24.35, 3.4.24.36, 3.4.24.37, 3.4.24.38, 3.4.24.39, 3.4.24.40, 3.4.24.41, 3.4.24.42, 3.4.24.43, 3.4.24.44, 3.4.24.45, 3.4.24.46, 3.4.24.47, 3.4.24.48, 3.4.24.49, 3.4.24.50, 3.4.24.51, 3.4.24.52, 3.4.24.53, 3.4.24.54, 3.4.24.6, 3.4.24.60, 3.4.24.61, 3.4.24.62, 3.4.24.63, 3.4.24.65, 3.4.24.66, 3.4.24.67, 3.4.24.69, 3.4.24.72, 3.4.24.73, 3.4.24.74, 3.4.24.78, 3.4.24.81, 3.4.24.83, 3.4.24.85, 3.4.25.1, 5.3.4.1
   protein polypeptide chain <-> a peptide  (intracellular)
   Genes: MetaCyc_CGD4_250_MONOMER or MetaCyc_CGD5_3220_MONOMER or MetaCyc_CGD5_1820_MONOMER or MetaCyc_CGD1_2490_MONOMER or MetaCyc_CGD2_2050_MONOMER or MetaCyc_CGD3_2200_MONOMER or MetaCyc_CGD3_2170_MONOMER or MetaCyc_CGD7_3660_MONOMER

135. Phosphoprotein phosphohydrolase (MNXR59120_i), EC 3.1.3.16
   H2O + a phosphoprotein <-> protein polypeptide chain + phosphate  (intracellular)
   Genes: MetaCyc_CGD3_250_MONOMER or MetaCyc_CGD2_2960_MONOMER or MetaCyc_CGD6_5000_MONOMER

136. ATP:protein phosphotransferase (MNXR59119_i), EC 2.7.1.13, 2.7.11.1, 2.7.11.10, 2.7.11.11, 2.7.11.12, 2.7.11.13, 2.7.11.17, 2.7.11.21, 2.7.11.22, 2.7.11.24, 2.7.11.25, 2.7.11.30, 2.7.11.8, 2.7.11.9, 2.7.12.1, 2.7.12.2
   ATP + protein polypeptide chain <-> a phosphoprotein + ADP  (intracellular)
   Genes: MetaCyc_CGD1_3230_MONOMER or MetaCyc_CGD1_2850_MONOMER or MetaCyc_CGD1_2110_MONOMER or MetaCyc_CGD1_890_MONOMER or MetaCyc_CGD1_810_MONOMER or MetaCyc_CGD2_3190_MONOMER or MetaCyc_CGD2_1880_MONOMER or MetaCyc_CGD2_1610_MONOMER or MetaCyc_CGD3_3670_MONOMER or MetaCyc_CGD8_5120_MONOMER or MetaCyc_CGD8_2180_MONOMER or MetaCyc_CGD8_1660_MONOMER or MetaCyc_CGD6_5240_MONOMER or MetaCyc_CGD6_3400_MONOMER or MetaCyc_CGD7_3430_MONOMER or MetaCyc_CGD7_3050_MONOMER or MetaCyc_CGD7_1330_MONOMER

137. GLYCEROL-3-P-ACYLTRANSFER-RXN
   sn-glycerol 3-phosphate(2-) + acyl-[acyl-carrier protein] <-> 1-acyl-sn-glycerol 3-phosphate + holo-[acyl-carrier protein]  (intracellular)

138. acyl-ACP:1-acyl-sn-glycerol-3-phosphate 2-O-acyltransferase (MNXR61131_i), EC 2.3.1.51
   a 1,2-diacylglycerol-3-phosphate + holo-[acyl-carrier protein] <-> 1-acyl-sn-glycerol 3-phosphate + acyl-[acyl-carrier protein]  (intracellular)

139. MNXR20759_i, EC 5.3.2.5
   H(+) + 5-(methylsulfanyl)-2,3-dioxopentyl phosphate(2-) <-> 5-(methylsulfanyl)-2,3-dioxopentyl phosphate(2-)  (intracellular)

Genes: cgd8_3680, MetaCyc_CGD2_2890_MONOMER, MetaCyc_CGD2_240_MONOMER, MetaCyc_CGD4_570_MONOMER, MetaCyc_CGD1_410_MONOMER, MetaCyc_CGD3_2220_MONOMER, MetaCyc_CGD6_4180_MONOMER, MetaCyc_CGD7_2840_MONOMER, MetaCyc_CGD5_3200_MONOMER, MetaCyc_CGD3_640_MONOMER, MetaCyc_CGD5_2910_MONOMER, MetaCyc_CGD7_1520_MONOMER, MetaCyc_CGD4_2600_MONOMER, MetaCyc_CGD7_1720_MONOMER, MetaCyc_CGD6_1230_MONOMER, MetaCyc_CGD4_1400_MONOMER, MetaCyc_CGD6_4900_MONOMER, MetaCyc_CGD1_3380_MONOMER, MetaCyc_CGD4_250_MONOMER, MetaCyc_CGD5_3220_MONOMER, MetaCyc_CGD5_1820_MONOMER, MetaCyc_CGD1_2490_MONOMER, MetaCyc_CGD2_2050_MONOMER, MetaCyc_CGD3_2200_MONOMER, MetaCyc_CGD3_2170_MONOMER, MetaCyc_CGD7_3660_MONOMER, MetaCyc_CGD3_250_MONOMER, MetaCyc_CGD2_2960_MONOMER, MetaCyc_CGD6_5000_MONOMER, MetaCyc_CGD5_320_MONOMER, MetaCyc_CGD1_3290_MONOMER, MetaCyc_CGD4_2790_MONOMER, MetaCyc_CGD5_2240_MONOMER, MetaCyc_CGD8_170_MONOMER, MetaCyc_CGD5_730_MONOMER, MetaCyc_CGD2_2970_MONOMER, MetaCyc_CGD2_980_MONOMER, MetaCyc_CGD3_1870_MONOMER, MetaCyc_CGD6_3290_MONOMER, MetaCyc_CGD7_4770_MONOMER, MetaCyc_CGD7_4370_MONOMER, MetaCyc_CGD7_3720_MONOMER, MetaCyc_CGD7_510_MONOMER, MetaCyc_CGD4_1940_MONOMER, MetaCyc_CGD1_3230_MONOMER, MetaCyc_CGD1_2850_MONOMER, MetaCyc_CGD1_2110_MONOMER, MetaCyc_CGD1_890_MONOMER, MetaCyc_CGD1_810_MONOMER, MetaCyc_CGD2_3190_MONOMER, MetaCyc_CGD2_1880_MONOMER, MetaCyc_CGD2_1610_MONOMER, MetaCyc_CGD3_3670_MONOMER, MetaCyc_CGD8_5120_MONOMER, MetaCyc_CGD8_2180_MONOMER, MetaCyc_CGD8_1660_MONOMER, MetaCyc_CGD6_5240_MONOMER, MetaCyc_CGD6_3400_MONOMER, MetaCyc_CGD7_3430_MONOMER, MetaCyc_CGD7_3050_MONOMER, MetaCyc_CGD7_1330_MONOMER, MetaCyc_CGD2_1060_MONOMER, MetaCyc_CGD6_2540_MONOMER, MetaCyc_CGD8_2970_MONOMER, MetaCyc_CGD2_3930_MONOMER, MetaCyc_CGD6_3280_MONOMER, MetaCyc_CGD8_4940_MONOMER, MetaCyc_CGD6_2450_MONOMER, MetaCyc_CGD5_3140_MONOMER, MetaCyc_CGD5_2040_MONOMER, MetaCyc_CGD2_840_MONOMER, MetaCyc_CGD2_1650_MONOMER, MetaCyc_CGD5_2590_MONOMER, MetaCyc_CGD3_320_MONOMER, MetaCyc_CGD4_2700_MONOMER, MetaCyc_CGD6_700_MONOMER, MetaCyc_CGD6_690_MONOMER, MetaCyc_CGD5_3230_MONOMER, MetaCyc_CGD3_3910_MONOMER, MetaCyc_CGD3_2050_MONOMER, MetaCyc_CGD3_330_MONOMER, MetaCyc_CGD4_3120_MONOMER, MetaCyc_CGD4_2990_MONOMER, MetaCyc_CGD1_230_MONOMER, MetaCyc_CGD7_4940_MONOMER